Photosynthesis in Apostasia shenzhenica

Class: Energy metabolism. Proteins placed by automatic annotation (unreviewed entries).

Member: ferredoxin--NADP(+) reductase (EC 1.18.1.2). Genes: PETH (AXF42_Ash007706, A0A2I0A676)
  2 reduced [2Fe-2S]-[ferredoxin] + NADP(+) + H(+) = 2 oxidized [2Fe-2S]-[ferredoxin] + NADPH [RHEA:20125]
